Organism: Aulographum hederae CBS 113979. Proteins placed by automatic annotation (unreviewed entries).

Sub-pathway: thiamine phosphate from 4-amino-2-methyl-5-diphosphomethylpyrimidine and 4-methyl-5-(2-phosphoethyl)-thiazole
Step 1 of 1: thiamine phosphate synthase (EC 2.5.1.3); hydroxyethylthiazole kinase (EC 2.7.1.50). Genes: K402DRAFT_374523 (A0A6G1H411)
  2-(2-carboxy-4-methylthiazol-5-yl)ethyl phosphate + 4-amino-2-methyl-5-(diphosphooxymethyl)pyrimidine + 2 H(+) = thiamine phosphate + CO2 + diphosphate [RHEA:47848]
  2-[(2R,5Z)-2-carboxy-4-methylthiazol-5(2H)-ylidene]ethyl phosphate + 4-amino-2-methyl-5-(diphosphooxymethyl)pyrimidine + 2 H(+) = thiamine phosphate + CO2 + diphosphate [RHEA:47844]
  4-methyl-5-(2-phosphooxyethyl)-thiazole + 4-amino-2-methyl-5-(diphosphooxymethyl)pyrimidine + H(+) = thiamine phosphate + diphosphate [RHEA:22328]
  5-(2-hydroxyethyl)-4-methylthiazole + ATP = 4-methyl-5-(2-phosphooxyethyl)-thiazole + ADP + H(+) [RHEA:24212]

Not placed at a step:
Member. Genes: K402DRAFT_391643 (A0A6G1H5Y1)
  N(6)-(pyridoxal phosphate)-L-lysyl-[4-amino-5-hydroxymethyl-2-methylpyrimidine phosphate synthase] + L-histidyl-[4-amino-5-hydroxymethyl-2-methylpyrimidine phosphate synthase] + 2 Fe(3+) + 4 H2O = L-lysyl-[4-amino-5-hydroxymethyl-2-methylpyrimidine phosphate synthase] + (2S)-2-amino-5-hydroxy-4-oxopentanoyl-[4-amino-5-hydroxymethyl-2-methylpyrimidine phosphate synthase] + 4-amino-2-methyl-5-(phosphooxymethyl)pyrimidine + 3-oxopropanoate + 2 Fe(2+) + 2 H(+) [RHEA:65756]
Other members. Genes: K402DRAFT_306344 (A0A6G1GNG9)

Pathway: thiamine diphosphate biosynthesis (cofactor biosynthesis) in Aulographum hederae CBS 113979.
